A KEGG organism pathway
Organism: Paraburkholderia sabiae (Prokaryotes > Bacteria > Betaproteobacteria > Paraburkholderia)
The steps and any description are KEGG's general ones. This genome's genes are matched to them by orthology.

[Reaction sequence 1]
Step 1: Pimeloyl-[acyl-carrier protein] => 8-Amino-7-oxononanoate. Pimeloyl-[acyl-carrier protein] + L-Alanine <=> 8-Amino-7-oxononanoate + Acyl-carrier protein + CO2 (R10124, EC 2.3.1.47). Catalysed by 8-amino-7-oxononanoate synthase: bioF (QEN71_01095).
Step 2: New starting compound: Pimeloyl-CoA => 8-Amino-7-oxononanoate. Pimeloyl-CoA + L-Alanine <=> 8-Amino-7-oxononanoate + CoA + CO2 (R03210, EC 2.3.1.47). Catalysed by 8-amino-7-oxononanoate synthase: bioF.
Step 3: 8-Amino-7-oxononanoate => 7,8-Diaminononanoate. S-Adenosyl-L-methionine + 8-Amino-7-oxononanoate <=> S-Adenosyl-4-methylthio-2-oxobutanoate + 7,8-Diaminononanoate (R03231, EC 2.6.1.62). Catalysed by adenosylmethionine---8-amino-7-oxononanoate aminotransferase: bioA (QEN71_01100).
Step 4: 7,8-Diaminononanoate => Dethiobiotin. ATP + 7,8-Diaminononanoate + CO2 <=> ADP + Orthophosphate + Dethiobiotin (R03182, EC 6.3.3.3). Catalysed by dethiobiotin synthetase: bioD (QEN71_01090).
Step 5: Dethiobiotin => Biotin. Dethiobiotin + Sulfur donor + 2 S-Adenosyl-L-methionine + 2 e- + 2 H+ <=> Biotin + 2 L-Methionine + 2 5'-Deoxyadenosine (R01078, EC 2.8.1.6). Catalysed by biotin synthase: bioB (QEN71_01085).

[Reaction sequence 2 (genes listed for only part of it)]
Step 1: Malonyl-[acyl-carrier protein] => Malonyl-[acp] methyl ester. S-Adenosyl-L-methionine + Malonyl-[acyl-carrier protein] <=> S-Adenosyl-L-homocysteine + Malonyl-[acp] methyl ester (R09543, EC 2.1.1.197). Catalysed by malonyl-CoA O-methyltransferase: QEN71_01485.
Step 2: Malonyl-[acp] methyl ester => 3-Ketoglutaryl-[acp] methyl ester. Malonyl-[acp] methyl ester + Malonyl-[acyl-carrier protein] <=> 3-Ketoglutaryl-[acp] methyl ester + CO2 + Acyl-carrier protein (R10115, EC 2.3.1.179, 2.3.1.41). Catalysed by 3-oxoacyl-[acyl-carrier-protein] synthase I: QEN71_03855, QEN71_03875; 3-oxoacyl-[acyl-carrier-protein] synthase II: QEN71_03870, fabF (QEN71_04565).
Step 3: 3-Ketoglutaryl-[acp] methyl ester => 3-Hydroxyglutaryl-[acp] methyl ester. 3-Ketoglutaryl-[acp] methyl ester + NADPH + H+ <=> 3-Hydroxyglutaryl-[acp] methyl ester + NADP+ (R10116, EC 1.1.1.100). Catalysed by 3-oxoacyl-[acyl-carrier protein] reductase: QEN71_01840, QEN71_03865, fabG (QEN71_04555), QEN71_07495, QEN71_10120, QEN71_19315, QEN71_22955, QEN71_24380, QEN71_24925, QEN71_33385, QEN71_34440, QEN71_36900, QEN71_38550.
Step 4: 3-Hydroxyglutaryl-[acp] methyl ester => Enoylglutaryl-[acp] methyl ester. 3-Hydroxyglutaryl-[acp] methyl ester <=> Enoylglutaryl-[acp] methyl ester + H2O (R10117, EC 4.2.1.59). Catalysed by 3-hydroxyacyl-[acyl-carrier-protein] dehydratase: fabZ (QEN71_06475).
Step 5: Enoylglutaryl-[acp] methyl ester => Glutaryl-[acp] methyl ester. Enoylglutaryl-[acp] methyl ester + NADPH + H+ <=> Glutaryl-[acp] methyl ester + NADP+ (R10118, EC 1.3.1.10). Catalysed by enoyl-[acyl-carrier protein] reductase I: fabI (QEN71_06165), fabI (QEN71_13540).
Step 6: Glutaryl-[acp] methyl ester => 3-Ketopimeloyl-[acp] methyl ester. Glutaryl-[acp] methyl ester + Malonyl-[acyl-carrier protein] <=> 3-Ketopimeloyl-[acp] methyl ester + CO2 + Acyl-carrier protein (R10119, EC 2.3.1.179, 2.3.1.41). Catalysed by 3-oxoacyl-[acyl-carrier-protein] synthase I: QEN71_03855, QEN71_03875; 3-oxoacyl-[acyl-carrier-protein] synthase II: QEN71_03870, fabF.
Step 7: 3-Ketopimeloyl-[acp] methyl ester => 3-Hydroxypimeloyl-[acp] methyl ester. 3-Ketopimeloyl-[acp] methyl ester + NADPH + H+ <=> 3-Hydroxypimeloyl-[acp] methyl ester + NADP+ (R10120, EC 1.1.1.100). Catalysed by 3-oxoacyl-[acyl-carrier protein] reductase: QEN71_01840, QEN71_03865, fabG, QEN71_07495, QEN71_10120, QEN71_19315, QEN71_22955, QEN71_24380, QEN71_24925, QEN71_33385, QEN71_34440, QEN71_36900, QEN71_38550.
Step 8: 3-Hydroxypimeloyl-[acp] methyl ester => Enoylpimeloyl-[acp] methyl ester. 3-Hydroxypimeloyl-[acp] methyl ester <=> Enoylpimeloyl-[acp] methyl ester + H2O (R10121, EC 4.2.1.59). Catalysed by 3-hydroxyacyl-[acyl-carrier-protein] dehydratase: fabZ.
Step 9: Enoylpimeloyl-[acp] methyl ester => Pimeloyl-[acyl-carrier protein] methyl ester. Enoylpimeloyl-[acp] methyl ester + NADPH + H+ <=> Pimeloyl-[acyl-carrier protein] methyl ester + NADP+ (R10122, EC 1.3.1.10). Catalysed by enoyl-[acyl-carrier protein] reductase I: fabI.
Step 10: Pimeloyl-[acyl-carrier protein] methyl ester => Pimeloyl-[acyl-carrier protein]. Reaction R09725. No gene is listed for this step.

[Further reactions]
* 8-Amino-7-(carboxyamino)nonanoate => Dethiobiotin. 8-Amino-7-(carboxyamino)nonanoate + ATP <=> Dethiobiotin + ADP + Orthophosphate (R12934, EC 6.3.3.3). Catalysed by dethiobiotin synthetase: bioD.
* Biotin => Biotinyl-5'-AMP. ATP + Biotin <=> Diphosphate + Biotinyl-5'-AMP (R01074, EC 6.3.4.15). Catalysed by BirA family transcriptional regulator, biotin operon repressor / biotin---[acetyl-CoA-carboxylase] ligase: QEN71_01260.
* Biotinyl-5'-AMP => Holo-[carboxylase]. Biotinyl-5'-AMP + Apo-[carboxylase] <=> AMP + Holo-[carboxylase] (R05145, EC 6.3.4.15). Catalysed by BirA family transcriptional regulator, biotin operon repressor / biotin---[acetyl-CoA-carboxylase] ligase: QEN71_01260.

Name of this pathway: Biotin metabolism - Paraburkholderia sabiae
KEGG pathway psaa00780
Class: Metabolism > Metabolism of cofactors and vitamins

[Modules complete in this genome]
* Biotin biosynthesis, pimeloyl-ACP/CoA => biotin (M00123)
